Biosynthesis of various antibiotics - Streptomyces graminofaciens
KEGG pathway sgrf00998
Organism: Streptomyces graminofaciens (Prokaryotes > Bacteria > Actinomycetota > Streptomyces)
Genes are placed on KEGG's reference pathway by orthology. The organism may not use every step.
Class: Metabolism > Biosynthesis of other secondary metabolites

Cremeomycin biosynthesis, aspartate/3,4-AHBA => cremeomycin (module M00951, partly present):
1. L-Aspartate => (2S)-2-Nitrobutanedioate. L-Aspartate + 3 NADPH + 3 H+ + 3 Oxygen <=> (2S)-2-Nitrobutanedioate + 3 NADP+ + 4 H2O (R12907, EC 1.14.13.248). Catalysed by L-aspartate N-monooxygenase (nitrosuccinate-forming): SGFS_080920, SGFS_087150.
2. (2S)-2-Nitrobutanedioate => Nitrite. (2S)-2-Nitrobutanedioate <=> Fumarate + Nitrite (R12947, EC 4.3.99.5). Catalysed by nitrosuccinate lyase: SGFS_087140.
3. New starting compound: 3-Amino-4-hydroxybenzoate => 3-Amino-2,4-dihydroxybenzoate. 3-Amino-4-hydroxybenzoate + NADPH + H+ + Oxygen <=> 3-Amino-2,4-dihydroxybenzoate + NADP+ + H2O (R12912, EC 1.14.13.249). Catalysed by 3-amino-4-hydroxybenzoate 2-monooxygenase: SGFS_074080.
4. 3-Amino-2,4-dihydroxybenzoate => 3-Amino-2-hydroxy-4-methoxybenzoate. S-Adenosyl-L-methionine + 3-Amino-2,4-dihydroxybenzoate <=> S-Adenosyl-L-homocysteine + 3-Amino-2-hydroxy-4-methoxybenzoate (R12928, EC 2.1.1.380). Catalysed by 3-amino-4-hydroxybenzoate 4-O-methyltransferase: SGFS_074100.
5. Nitrite + 3-Amino-2-hydroxy-4-methoxybenzoate => Cremeomycin. Reaction R12943. No gene is listed for this step.

Further reactions:
Anthraniloyl-CoA => 2-Methylquinolin-4-ol. Anthraniloyl-CoA + 2 Malonyl-CoA <=> 2-Methylquinolin-4-ol + 3 CO2 + 3 CoA (R12049, EC 2.3.1.-). Catalysed by acyl carrier protein: SGFS_017250, SGFS_035570, SGFS_080500, SGFS_081340, SGFS_084390, SGFS_087220.
